Organism: Rattus norvegicus (translated from human by orthology)
Evidence: text mining, prediction, high-throughput screens or automatic expansion of pathway diagrams; not curated as such by hand

Text-mined or predicted regulation:
- Lat (Linker for activation of T-cells family member 1) acts on [this gene product] [Sparser; PMID 23791731, 31940260]
- Transcription factors without a cited paper, each regulates transcription of [this gene product]: A0A8I5ZMQ8 [ARACNe-GTEx, PAZAR, DoRothEA confidence D]; Egr1, Fos, Foxa1, Gata3, Prdm14, Tfap2c [PAZAR, DoRothEA confidence D]; Nfkb2 [ReMap, DoRothEA confidence D]

Target: Amot
Identifier: A0A0G2JX94